# Pantothenate and CoA biosynthesis - Candidatus Vallotiella adelgis
KEGG pathway vcv00770
Organism: Candidatus Vallotiella adelgis (Prokaryotes > Bacteria > Betaproteobacteria > Vallotiella)
The steps and any description are KEGG's general ones. This genome's genes are matched to them by orthology.
Class: Metabolism > Metabolism of cofactors and vitamins

## Coenzyme A biosynthesis, pantothenate => CoA (module M00120, complete in this genome)
1) Pantothenate => D-4'-Phosphopantothenate. ATP + Pantothenate <=> ADP + D-4'-Phosphopantothenate (R03018, EC 2.7.1.33). Catalysed by type III pantothenate kinase: coaX (GJV44_00844).
2) D-4'-Phosphopantothenate => (R)-4'-Phosphopantothenoyl-L-cysteine. CTP + D-4'-Phosphopantothenate + L-Cysteine <=> CMP + Diphosphate + (R)-4'-Phosphopantothenoyl-L-cysteine (R04231, EC 6.3.2.5). Catalysed by phosphopantothenoylcysteine decarboxylase / phosphopantothenate---cysteine ligase: coaBC (GJV44_00380).
3) (R)-4'-Phosphopantothenoyl-L-cysteine => Pantetheine 4'-phosphate. (R)-4'-Phosphopantothenoyl-L-cysteine <=> Pantetheine 4'-phosphate + CO2 (R03269, EC 4.1.1.36). Catalysed by phosphopantothenoylcysteine decarboxylase / phosphopantothenate---cysteine ligase: coaBC.
4) Pantetheine 4'-phosphate <=> Dephospho-CoA. ATP + Pantetheine 4'-phosphate <=> Diphosphate + Dephospho-CoA (R03035, EC 2.7.7.3). Catalysed by pantetheine-phosphate adenylyltransferase: coaD (GJV44_00821).
5) Dephospho-CoA => CoA. ATP + Dephospho-CoA <=> ADP + CoA (R00130, EC 2.7.1.24). Catalysed by dephospho-CoA kinase: coaE (GJV44_00461).

## Pantothenate biosynthesis, valine/L-aspartate => pantothenate (module M00119, partly present)
1) L-Valine <=> 3-Methyl-2-oxobutanoic acid. L-Valine + 2-Oxoglutarate <=> 3-Methyl-2-oxobutanoic acid + L-Glutamate (R01214, EC 2.6.1.42). Catalysed by branched-chain amino acid aminotransferase: ilvE (GJV44_00756).
2) 3-Methyl-2-oxobutanoic acid => 2-Dehydropantoate. 5,10-Methylenetetrahydrofolate + 3-Methyl-2-oxobutanoic acid + H2O <=> Tetrahydrofolate + 2-Dehydropantoate (R01226, EC 2.1.2.11). Catalysed by 3-methyl-2-oxobutanoate hydroxymethyltransferase: panB (GJV44_00401).
3) 2-Dehydropantoate <=> (R)-Pantoate. Reaction R02472. No gene is listed for this step.
4) New starting compound: L-Aspartate => beta-Alanine. Reaction R00489. No gene is listed for this step.
5) (R)-Pantoate + beta-Alanine => Pantothenate. ATP + (R)-Pantoate + beta-Alanine <=> AMP + Diphosphate + Pantothenate (R02473, EC 6.3.2.1). Catalysed by pantoate--beta-alanine ligase: panC (GJV44_00351).

## Further reactions
- CoA + Apo-[acyl-carrier protein] => Acyl-carrier protein + Adenosine 3',5'-bisphosphate. CoA + Apo-[acyl-carrier protein] <=> Adenosine 3',5'-bisphosphate + Acyl-carrier protein (R01625, EC 2.7.8.-). Catalysed by 4'-phosphopantetheinyl transferase: GJV44_p00021.
- Pyruvate => (S)-2-Acetolactate. (S)-2-Acetolactate + CO2 <=> 2 Pyruvate (R00226, EC 2.2.1.6). Catalysed by acetolactate synthase I/II/III large subunit: ilvI (GJV44_00670); acetolactate synthase I/III small subunit: ilvH (GJV44_00669).
- (S)-2-Acetolactate => (R)-2,3-Dihydroxy-3-methylbutanoate. (R)-2,3-Dihydroxy-3-methylbutanoate + NADP+ <=> (S)-2-Acetolactate + NADPH + H+ (R04439, EC 1.1.1.86). Catalysed by ketol-acid reductoisomerase: ilvC (GJV44_00668).
- (R)-2,3-Dihydroxy-3-methylbutanoate => 3-Methyl-2-oxobutanoic acid. (R)-2,3-Dihydroxy-3-methylbutanoate <=> 3-Methyl-2-oxobutanoic acid + H2O (R04441, EC 4.2.1.9). Catalysed by dihydroxy-acid dehydratase: ilvD (GJV44_00357).
- Pantetheine => Pantetheine 4'-phosphate. ATP + Pantetheine <=> ADP + Pantetheine 4'-phosphate (R02971, EC 2.7.1.33). Catalysed by type III pantothenate kinase: coaX.
- N-((R)-Pantothenoyl)-L-cysteine => (R)-4'-Phosphopantothenoyl-L-cysteine. ATP + N-((R)-Pantothenoyl)-L-cysteine <=> ADP + (R)-4'-Phosphopantothenoyl-L-cysteine (R04391, EC 2.7.1.33). Catalysed by type III pantothenate kinase: coaX.

## Modules complete in this genome
- Valine/isoleucine biosynthesis, pyruvate => valine / 2-oxobutanoate => isoleucine (M00019)
- Coenzyme A biosynthesis, pantothenate => CoA (M00120)
